L-cysteine biosynthesis in [Clostridium] clostridioforme 90A6

Class: Amino-acid biosynthesis. Proteins placed by automatic annotation (unreviewed entries).

Sub-pathway: L-cysteine from L-serine
Step 1 of 2: serine O-acetyltransferase (EC 2.3.1.30). Genes: HMPREF1083_01598 (R0BMZ5)
  L-serine + acetyl-CoA = O-acetyl-L-serine + CoA [RHEA:24560]
Step 2 of 2: cysteine synthase (EC 2.5.1.47). Genes: HMPREF1083_04835 (R0CDN9)
  O-acetyl-L-serine + hydrogen sulfide = L-cysteine + acetate [RHEA:14829]
